Organism: Pedosphaera parvula Ellin514. Proteins placed by automatic annotation (unreviewed entries).

Sub-pathway: (S)-malate from isocitrate
Step 2 of 2: malate synthase (EC 2.3.3.9). Genes: Cflav_PD2330 (B9XKZ2)
  glyoxylate + acetyl-CoA + H2O = (S)-malate + CoA + H(+) [RHEA:18181]

Pathway: glyoxylate cycle (carbohydrate metabolism) in Pedosphaera parvula Ellin514.
